EMBL GEMs Leptolyngbya boryana dg5: Other Amino Acid Metabolism
Organism: Leptolyngbya boryana dg5
3 reactions and 4 genes.
The model file names no subsystems; reactions are grouped by the subsystem or pathway that their identifiers have in BiGG, VMH, KEGG or MetaCyc, so a group may be only a fragment of its pathway.

1. Choline dehydrogenase, EC 1.1.1.1
   Choline + NAD+ => Betaine aldehyde + H+ + NADH  (cytosol)
   Genes: WP_017288431.1 or WP_017289000.1

2. D amino acid oxidase, EC 1.4.3.3
   D-Alanine + H2O + O2 => Hydrogen peroxide + Ammonium + Pyruvate  (cytosol)
   Genes: WP_017291232.1

3. G glutamyltransferase, EC 2.3.2.2
   L-Alanine + Reduced glutathione => Cys-Gly + 5 L Glutamyl L alanine  (cytosol)
   Genes: WP_017291450.1

Genes: WP_017288431.1, WP_017289000.1, WP_017291232.1, WP_017291450.1